(R)-pantothenate biosynthesis in Streptomyces lavendulae subsp. lavendulae

Class: Cofactor biosynthesis. Proteins placed by automatic annotation (unreviewed entries).

Sub-pathway: (R)-pantoate from 3-methyl-2-oxobutanoate
Step 1 of 2: 3-methyl-2-oxobutanoate hydroxymethyltransferase (EC 2.1.2.11). Genes: panB (SLAV_25975, A0A2K8PJU2)
  (6R)-5,10-methylene-5,6,7,8-tetrahydrofolate + 3-methyl-2-oxobutanoate + H2O = 2-dehydropantoate + (6S)-5,6,7,8-tetrahydrofolate [RHEA:11824]
Step 2 of 2: 2-dehydropantoate 2-reductase (EC 1.1.1.169). Genes: panE (SLAV_35795, A0A2K8PR58)
  (R)-pantoate + NADP(+) = 2-dehydropantoate + NADPH + H(+) [RHEA:16233]

Sub-pathway: beta-alanine from L-aspartate
Step 1 of 1: aspartate 1-decarboxylase (EC 4.1.1.11). Genes: panD (SLAV_06355, A0A2K8P8X5)
  L-aspartate + H(+) = beta-alanine + CO2 [RHEA:19497]

Sub-pathway: (R)-pantothenate from (R)-pantoate and beta-alanine
Step 1 of 1: pantoate--beta-alanine ligase (AMP-forming) (EC 6.3.2.1). Genes: panC (SLAV_21230, A0A2K8PH42)
  (R)-pantoate + beta-alanine + ATP = (R)-pantothenate + AMP + diphosphate + H(+) [RHEA:10912]
